XMP biosynthesis via salvage pathway in Bacteroides intestinalis

Class: Purine metabolism. Proteins placed by automatic annotation (unreviewed entries).

Sub-pathway: XMP from xanthine
Step 1 of 1: xanthine phosphoribosyltransferase (EC 2.4.2.22). Genes: xpt (EAJ06_11125, A0A3E4KUA7)
  XMP + diphosphate = xanthine + 5-phospho-alpha-D-ribose 1-diphosphate [RHEA:10800]
